Organism: Melaminivora suipulveris. Proteins placed by automatic annotation (unreviewed entries).

Member: apolipoprotein N-acyltransferase (EC 2.3.1.269). Genes: lnt (C6568_06015, A0A2R3QAS6)
  N-terminal S-1,2-diacyl-sn-glyceryl-L-cysteinyl-[lipoprotein] + a glycerophospholipid = N-acyl-S-1,2-diacyl-sn-glyceryl-L-cysteinyl-[lipoprotein] + a 2-acyl-sn-glycero-3-phospholipid + H(+) [RHEA:48228]

Pathway: lipoprotein biosynthesis (N-acyl transfer) (protein modification) in Melaminivora suipulveris.
